MapMan bin: External stimuli response > carbon dioxide > sensing and signalling > signal transducer kinase (HT1)
Species: Citrus clementina
Database: MapMan bin assignment (PLAZA 5.0)
Identifier: 26.2.1.2
Parent bin: External stimuli response > carbon dioxide > sensing and signalling

Genes assigned to this bin (1):
- LOC18051033 (serine/threonine-protein kinase HT1)
